# Acarbose and validamycin biosynthesis - Mucilaginibacter sp. cycad4
KEGG pathway muy00525
Organism: Mucilaginibacter sp. cycad4 (Prokaryotes > Bacteria > Bacteroidota > Mucilaginibacter)
The steps and any description are KEGG's general ones. This genome's genes are matched to them by orthology.
Class: Metabolism > Biosynthesis of other secondary metabolites

[Reactions]
- D-Glucose 1-phosphate => dTDP-glucose. dTTP + D-Glucose 1-phosphate <=> Diphosphate + dTDP-glucose (R02328, EC 2.7.7.24). Catalysed by glucose-1-phosphate thymidylyltransferase: rfbA (SNE26_00510).
- dTDP-glucose => dTDP-4-oxo-6-deoxy-D-glucose. dTDP-glucose <=> dTDP-4-oxo-6-deoxy-D-glucose + H2O (R06513, EC 4.2.1.46). Catalysed by dTDP-glucose 4,6-dehydratase: SNE26_29440, rfbB (SNE26_29450).
